One subsystem of EMBL GEMs Pseudonocardia ammonioxydans CGMCC 4 1877, a genome-scale metabolic model of Pseudonocardia ammonioxydans CGMCC 4 1877: 3 reactions and 6 genes.
The model file names no subsystems; reactions are grouped by the subsystem or pathway that their identifiers have in BiGG, VMH, KEGG or MetaCyc, so a group may be only a fragment of its pathway.

- H+ [periplasm] + 3 Hydroxyphenylacetic acid [periplasm] → H+ [cytosol] + 3 Hydroxyphenylacetic acid [cytosol]. HPA permease, encoded by WP_093335690.1 or WP_093353886.1.
- H+ + NADH + O2 + 3 Hydroxyphenylacetic acid → H2O + NAD+ + 3-4-Dihydroxyphenylacetate in the cytosol. HPA monooxygenase (EC 1.14.14.9), encoded by WP_093338658.1 and WP_093351853.1.
- Phenylacetic acid [extracellular space] ⇌ Phenylacetic acid [periplasm]. Phenylacetic acid transport via outer membrane porin, encoded by WP_093340207.1 or WP_093350547.1.

Genes: WP_093335690.1, WP_093353886.1, WP_093338658.1, WP_093351853.1, WP_093340207.1, WP_093350547.1

Subsystem: Aromatic Acid Breakdown